Organism: Phytophthora infestans. Proteins placed by automatic annotation (unreviewed entries).

Member: tRNA carboxymethyluridine synthase (EC 2.3.1.311). Genes: GN244_ATG11382 (A0A833T9P8), GN244_ATG03244 (A0A833TJ24)
  uridine(34) in tRNA + acetyl-CoA + S-adenosyl-L-methionine + H2O = 5-(carboxymethyl)uridine(34) in tRNA + 5'-deoxyadenosine + L-methionine + CoA + 2 H(+) [RHEA:61020]
Other members. Genes: GN244_ATG09947 (A0A833S1G2), GN244_ATG07747 (A0A833SZ64), GN244_ATG12195 (A0A833T8L9), GN244_ATG03480 (A0A833TJ10), GN244_ATG12603 (A0A833VZG1)

Pathway: 5-methoxycarbonylmethyl-2-thiouridine-tRNA biosynthesis (trna modification) in Phytophthora infestans.
